Protein biosynthesis > organelle machinery > mitochondrial ribosome > small ribosomal subunit proteome > component mtRPS16
Actinidia chinensis, MapMan bin assignment (PLAZA 5.0)

Identifier: 17.7.1.2.14
Parent bin: Protein biosynthesis > organelle machinery > mitochondrial ribosome > small ribosomal subunit proteome

Genes assigned to this bin (2):
- Actinidia29908
- Actinidia38453
